EMBL GEMs Mycobacterium chlorophenolicum DSM 43826: Inorganic Ion Transport and Metabolism
Organism: Mycobacterium chlorophenolicum DSM 43826
39 reactions and 33 genes.
The model file names no subsystems; reactions are grouped by the subsystem or pathway that their identifiers have in BiGG, VMH, KEGG or MetaCyc, so a group may be only a fragment of its pathway.

reaction | equation | compartment | EC | gene rule | PMID
Chloride transport out via proton antiport (2:1) (periplasm) | H+ [cytosol] + 2 Chloride [periplasm] → 2 Chloride [cytosol] + H+ [periplasm] | several | - | WP_048473550.1 or WP_063840602.1 or WP_082169158.1 | -
Copper (Cu+2) ABC transporter (periplasm) | ATP [cytosol] + Cu2+ [cytosol] + H2O [cytosol] → ADP [cytosol] + H+ [cytosol] + Phosphate [cytosol] + Cu2+ [periplasm] | several | 3.6.3.4 | WP_011767888.1 or WP_048471311.1 | -
Glycosyl transferase | Enterochelin + UDPglucose → H+ + UDP + Enterobactin monoglycosylated | cytosol | - | - | -
Glycosyl transferase | UDPglucose + Enterobactin monoglycosylated → H+ + UDP + Salmochelin-S4 | cytosol | - | - | -
FMNH2-dependent monooxygenase | Reduced FMN + Isethionic acid + O2 → FMN + Glycolaldehyde + H+ + H2O + Sulfite | cytosol | 1.14.14.5 | WP_023363445.1 | -
FMNH2-dependent monooxygenase (methanesulfonate) | Reduced FMN + Methanesulfonate + O2 → Formaldehyde + FMN + H+ + H2O + Sulfite | cytosol | 1.14.14.5 | WP_023363445.1 | -
FMNH2-dependent monooxygenase (ethanesulfonate) | Ethanesulfonate + Reduced FMN + O2 → Acetaldehyde + FMN + H+ + H2O + Sulfite | cytosol | - | WP_023363445.1 | -
FMNH2-dependent monooxygenase (butanesulfonate) | Butanesulfonate + Reduced FMN + O2 → Butanal + FMN + H+ + H2O + Sulfite | cytosol | 1.14.14.5 | WP_023363445.1 | -
FMNH2-dependent monooxygenase (sulfoacetate) | Reduced FMN + O2 + Sulfoacetate → FMN + Glyoxylate + H+ + H2O + Sulfite | cytosol | - | WP_023363445.1 | -
Iron (II) transport via ABC system (periplasm) | ATP [cytosol] + H2O [cytosol] + Fe2+ [periplasm] → ADP [cytosol] + Fe2+ [cytosol] + H+ [cytosol] + Phosphate [cytosol] | several | - | WP_048468311.1 or WP_048470396.1 | -
Iron (II) transport in via proton symport (periplasm) | Fe2+ [periplasm] + H+ [periplasm] → Fe2+ [cytosol] + H+ [cytosol] | several | - | WP_048473825.1 | -
Enterochelin transport (secretion periplasm) | Enterochelin [periplasm] + H+ [periplasm] → H+ [cytosol] + Enterochelin [extracellular space] | several | - | - | -
Ferroxidase | 4 Fe2+ + 4 H+ + O2 → 4 Fe3+ + 2 H2O | periplasm | 1.16.3.1 | WP_048472455.1 | -
Mercury (Hg+2) ABC transporter (periplasm) | ATP [cytosol] + H2O [cytosol] + Hg2+ [cytosol] → ADP [cytosol] + H+ [cytosol] + Phosphate [cytosol] + Hg2+ [periplasm] | several | - | WP_011767888.1 | -
Magnesium (Mg+2) ABC transporter (ubtake, periplasm) | ATP [cytosol] + H2O [cytosol] + Magnesium [periplasm] → ADP [cytosol] + H+ [cytosol] + Magnesium [cytosol] + Phosphate [cytosol] | several | 3.6.3.2 | WP_048472709.1 or WP_048472732.1 or WP_082168624.1 | -
Manganese (Mn+2) transport out via proton antiport (periplasm) | Mn2+ [cytosol] + H+ [periplasm] → H+ [cytosol] + Mn2+ [periplasm] | several | - | WP_048470382.1 or WP_048473946.1 | -
Nitrious oxide transport (diffusion) | Nitrous oxide [periplasm] ⇌ Nitrous oxide [cytosol] | several | - | none (spontaneous) | -
Sodium proton antiporter (H:NA is 2) (periplasm) | Sodium [cytosol] + 2 H+ [periplasm] → 2 H+ [cytosol] + Sodium [periplasm] | several | - | WP_048469865.1 or WP_048470666.1 | -
Sodium transport out via proton antiport (cytoplasm to periplasm) | Sodium [cytosol] + H+ [periplasm] → H+ [cytosol] + Sodium [periplasm] | several | - | WP_048468865.1 or WP_048470374.1 or WP_048470468.1 or WP_048471588.1 or WP_048471648.1 | -
Ammonia reversible transport (periplasm) | Ammonium [periplasm] ⇌ Ammonium [cytosol] | several | - | none (spontaneous) | -
Nitrite transport in via proton symport, reversible (periplasm) | H+ [periplasm] + Nitrite [periplasm] ⇌ H+ [cytosol] + Nitrite [cytosol] | several | - | WP_048472377.1 | -
O2 transport via diffusion (periplasm) | O2 [periplasm] ⇌ O2 [cytosol] | several | - | none (spontaneous) | -
Phosphate reversible transport via symport (periplasm) | H+ [periplasm] + Phosphate [periplasm] ⇌ H+ [cytosol] + Phosphate [cytosol] | several | - | WP_048471234.1 | -
Salmochelin S4 transport secretion periplasm | H+ [periplasm] + Salmochelin-S4 [periplasm] → H+ [cytosol] + Salmochelin-S4 [extracellular space] | several | - | - | -
Cadmium (Cd+2) ABC transporter (periplasm) | ATP [cytosol] + Cadmium [cytosol] + H2O [cytosol] → ADP [cytosol] + H+ [cytosol] + Phosphate [cytosol] + Cadmium [periplasm] | several | 3.6.3.46 | WP_011767888.1 | -
Cadmium (+2) transport in via permease (no H+) | Cadmium [periplasm] → Cadmium [cytosol] | several | - | - | -
Cadmium (Cd+2) transport out via proton antiport (periplasm) | Cadmium [cytosol] + H+ [periplasm] → H+ [cytosol] + Cadmium [periplasm] | several | - | WP_048470382.1 or WP_048473946.1 | -
Cobalt (Co+2) ABC transporter (periplasm) | ATP [cytosol] + Co2+ [cytosol] + H2O [cytosol] → ADP [cytosol] + H+ [cytosol] + Phosphate [cytosol] + Co2+ [periplasm] | several | - | WP_006247286.1 or WP_011767888.1 | -
Cobalt II transport via ABC system periplasm I | ATP [cytosol] + H2O [cytosol] + Co2+ [periplasm] → ADP [cytosol] + Co2+ [cytosol] + H+ [cytosol] + Phosphate [cytosol] | several | - | - | -
Cobalt (Co+2) transport out via proton antiport (periplasm) | Co2+ [cytosol] + H+ [periplasm] → H+ [cytosol] + Co2+ [periplasm] | several | - | WP_048470382.1 or WP_048473946.1 | -
Cobalt transport in via permease (no H+) | Co2+ [periplasm] → Co2+ [cytosol] | several | - | - | -
Potassium transport in via proton symport (periplasm) | H+ [periplasm] + Potassium [periplasm] → H+ [cytosol] + Potassium [cytosol] | several | - | WP_048470263.1 or WP_048472923.1 or WP_048473445.1 | -
Potassium transport out via proton antiport (periplasm) | Potassium [cytosol] + H+ [periplasm] → H+ [cytosol] + Potassium [periplasm] | several | - | WP_048468865.1 or WP_048470374.1 or WP_048471354.1 or WP_048471648.1 | -
Nickle (Ni+2) ABC transporter (periplasm) | ATP [cytosol] + H2O [cytosol] + Nickel [cytosol] → ADP [cytosol] + H+ [cytosol] + Phosphate [cytosol] + Nickel [periplasm] | several | 3.6.3.24 | WP_011767888.1 | -
Nickel transport via ABC system (uptake, periplasm) | ATP [cytosol] + H2O [cytosol] + Nickel [periplasm] → ADP [cytosol] + H+ [cytosol] + Nickel [cytosol] + Phosphate [cytosol] | several | 3.6.3.24 | WP_048472732.1 or WP_082168624.1 or (WP_048417211.1 and WP_048469995.1 and WP_048469997.1) | -
Nickle (Ni+2) transport out via proton antiport (periplasm) | Nickel [cytosol] + H+ [periplasm] → H+ [cytosol] + Nickel [periplasm] | several | - | WP_048470382.1 or WP_048473946.1 | -
Zinc (Zn+2) ABC transporter, efflux (periplasm) | ATP [cytosol] + H2O [cytosol] + Zinc [cytosol] → ADP [cytosol] + H+ [cytosol] + Phosphate [cytosol] + Zinc [periplasm] | several | 3.6.3.5 | WP_011767888.1 or WP_048472731.1 | -
Zinc transport in via permease (no H+) | Zinc [periplasm] → Zinc [cytosol] | several | - | - | -
Zinc (Zn+2) transport out via proton antiport (periplasm) | Zinc [cytosol] + H+ [periplasm] → H+ [cytosol] + Zinc [periplasm] | several | - | WP_048470382.1 or WP_048473946.1 | -